Organism: Ardenticatena maritima. Proteins placed by automatic annotation (unreviewed entries).

Sub-pathway: 2-amino-4-hydroxy-6-hydroxymethyl-7,8-dihydropteridine diphosphate from 7,8-dihydroneopterin triphosphate
Step 3 of 4: dihydroneopterin aldolase (EC 4.1.2.25). Genes: folB (ARMA_2124, A0A0M8K9N0)
  7,8-dihydroneopterin = 6-hydroxymethyl-7,8-dihydropterin + glycolaldehyde [RHEA:10540]
Step 4 of 4: 2-amino-4-hydroxy-6-hydroxymethyldihydropteridine diphosphokinase (EC 2.7.6.3). Genes: folK (ARMA_1915, A0A0M8K9I0)
  6-hydroxymethyl-7,8-dihydropterin + ATP = (7,8-dihydropterin-6-yl)methyl diphosphate + AMP + H(+) [RHEA:11412]

Pathway: tetrahydrofolate biosynthesis (cofactor biosynthesis) in Ardenticatena maritima.
